Organism: Acuticoccus I52.16.1, genome GCF_022865125.1 (Alphaproteobacteria); 10 of 11 orthologous groups of one pathway present.

- IlvA, Threonine deaminase (COG1171; EC 4.3.1.19): MRB58_RS00475 (WP_244779683.1, 329 aa), MRB58_RS10090 (WP_244781580.1, 313 aa), MRB58_RS11925 (WP_244777200.1, 348 aa), MRB58_RS12650 (WP_244777444.1, 327 aa), MRB58_RS17125 (WP_244778317.1, 424 aa), MRB58_RS18385 (WP_244778542.1, 421 aa)
  L-threonine = 2-oxobutanoate + NH4(+)
- IlvB, Acetolactate synthase large subunit (COG0028; EC 2.2.1.6): MRB58_RS00970 (WP_244779777.1, 537 aa), MRB58_RS02475 (WP_244780081.1, 514 aa), MRB58_RS11105 (WP_244781767.1, 532 aa), MRB58_RS16125 (WP_244778136.1, 548 aa), MRB58_RS16175 (WP_244778144.1, 593 aa), MRB58_RS21410 (WP_244779109.1, 569 aa)
  2 pyruvate + H(+) = (2S)-2-acetolactate + CO2
- IlvH, Acetolactate synthase small subunit (COG0440; EC 2.2.1.6): MRB58_RS16190 (WP_244778147.1, 181 aa)
  2 pyruvate + H(+) = (2S)-2-acetolactate + CO2
- IlvC, Ketol-acid reductoisomerase (COG0059; EC 1.1.1.86): MRB58_RS04330 (WP_244780489.1, 339 aa)
  (1) (2R)-2,3-dihydroxy-3-methylbutanoate + NADP(+) = (2S)-2-acetolactate + NADPH + H(+). (2) (2R,3R)-2,3-dihydroxy-3-methylpentanoate + NADP(+) = (S)-2-ethyl-2-hydroxy-3-oxobutanoate + NADPH + H(+)
- IlvD, Dihydroxyacid dehydratase (COG0129; EC 4.2.1.9): MRB58_RS04645 (WP_244780569.1, 571 aa), MRB58_RS06180 (WP_244780851.1, 582 aa), MRB58_RS08550 (WP_244781297.1, 582 aa), MRB58_RS15180 (WP_244777962.1, 579 aa), MRB58_RS22350 (WP_244779317.1, 574 aa), MRB58_RS22900 (WP_244779484.1, 596 aa)
  (2R)-2,3-dihydroxy-3-methylbutanoate = 3-methyl-2-oxobutanoate + H2O
- LeuA, Isopropylmalate synthase (COG0119; EC 2.3.3.13): MRB58_RS01515 (WP_244779876.1, 299 aa), MRB58_RS03745 (WP_244780370.1, 314 aa), MRB58_RS05465 (WP_244780718.1, 530 aa), MRB58_RS13950 (WP_244777736.1, 301 aa), MRB58_RS14675 (WP_244777870.1, 320 aa)
  3-methyl-2-oxobutanoate + acetyl-CoA + H2O = (2S)-2-isopropylmalate + CoA + H(+)
- LeuC, 3-isopropylmalate dehydratase large subunit (COG0065; EC 4.2.1.33): MRB58_RS04100 (WP_244780436.1, 418 aa), MRB58_RS07855 (WP_244781173.1, 466 aa), MRB58_RS08170 (WP_244781224.1, 486 aa)
  (2R,3S)-3-isopropylmalate = (2S)-2-isopropylmalate
- LeuD, 3-isopropylmalate dehydratase small subunit (COG0066; EC 4.2.1.33): MRB58_RS04095 (WP_244780435.1, 169 aa), MRB58_RS08175 (WP_244781225.1, 203 aa), MRB58_RS18030 (WP_244778478.1, 201 aa)
  (2R,3S)-3-isopropylmalate = (2S)-2-isopropylmalate
- IlvE, Branched-chain amino acid aminotransferase (COG0115; EC 2.6.1.42): MRB58_RS03770 (WP_244780375.1, 316 aa), MRB58_RS04475 (WP_244780519.1, 313 aa), MRB58_RS16030 (WP_244778121.1, 298 aa), MRB58_RS21320 (WP_244779093.1, 284 aa), MRB58_RS22680 (WP_244779407.1, 290 aa)
  L-leucine + 2-oxoglutarate = 4-methyl-2-oxopentanoate + L-glutamate
- AspB, Alanine aminotransferase (COG0436; EC 2.6.1.2): MRB58_RS04725 (WP_244780584.1, 395 aa), MRB58_RS06475 (WP_244780907.1, 393 aa), MRB58_RS10205 (WP_244781602.1, 400 aa), MRB58_RS14400 (WP_244777819.1, 401 aa), MRB58_RS17240 (WP_244778338.1, 401 aa), MRB58_RS17385 (WP_244778365.1, 392 aa)
  L-alanine + 2-oxoglutarate = pyruvate + L-glutamate
Not found in this genome: TyrB (COG1448)

Pathway or system: Isoleucine, leucine, valine biosynthesis.
